A KEGG organism pathway
Organism: Scophthalmus maximus (turbot) (Eukaryotes > Animals > Fishes > other Teleostei)
Genes are placed on KEGG's reference pathway by orthology. The organism may not use every step.

Interactions and regulation (reference wiring, genes placed by orthology)
sec13/sec31b/sec31a binds sec23a group (sec23a, sec23b, sec24c, sec24a, sec24d, sec24b, si:dkey-13n15.2) and sar1ab/sar1aa/sar1b.
preb activates sar1ab/sar1aa/sar1b.
ero1a/ero1b activates p4hb group (p4hb, pdia4, pdia6, txndc5).
bcap31 binds the complex of ssr1 group (ssr1, ssr2, ssr3, ssr4, 118309817 [SSR1]) + sec61b group (sec61b, sec61g, 118309111 [SEC61A], 118309381 [SEC61A]).
118315275 [SVIP] inhibits ubxn4 group (ubxn4, ubxn1, ubxn2a, ubxn6, nsfl1c) and nploc4.
118315275 [SVIP] binds vcp/zgc:136908.
ubxn4 group binds vcp/zgc:136908.
nploc4 binds vcp/zgc:136908 and ufd1l.
eif2ak3 activates eif2s1b by phosphorylation.
eif2ak3 activates nfe2/nfe2l2a.
eif2s1b activates atf4b/atf4a.
atf4b/atf4a activates ddit3.
ddit3 inhibits bcl2b.
nfe2/nfe2l2a activates ddit3.
wfs1a/wfs1b inhibits atf6/atf6b.
atf6/atf6b activates ddit3.
ern1/ern2 activates traf2b/traf2a/118285297 [TRAF2] and xbp1.
traf2b/traf2a/118285297 [TRAF2] activates map3k5/si:ch211-1i11.3.
map3k5/si:ch211-1i11.3 activates map2k7.
map2k7 activates mapk8a group (mapk8a, mapk10, mapk8b, mapk9).
xbp1 activates ddit3.
bcl2b inhibits 118288519 [BAX]/zgc:153993.
118288519 [BAX]/zgc:153993 activates capn1a group (capn1a, capn1, capn2l, capn2b, 118285906 [CAPN1], 118300443 [CAPN1], 118312230 [CAPN1], 118283772 [CAPN2], 118283773 [CAPN2], 118312232 [CAPN2]).

Genes
ost4 (118290196): dolichyl-diphosphooligosaccharide---protein glycosyltransferase subunit 4 [K00730]
mogs (118312699): mannosyl-oligosaccharide glucosidase isoform X1 [K01228; EC 3.2.1.106]
man1a1 (118289938): mannosyl-oligosaccharide 1,2-alpha-mannosidase IA [K01230; EC 3.2.1.113]
118299107: mannosyl-oligosaccharide 1,2-alpha-mannosidase IA isoform X1 [K01230; EC 3.2.1.113]
man1a2 (118320413): mannosyl-oligosaccharide 1,2-alpha-mannosidase IB isoform X1 [K01230; EC 3.2.1.113]
capn1a (118283771): calpain 1, (mu/I) large subunit a [K01367; EC 3.4.22.52]
capn1 (118284011): calpain-1 catalytic subunit [K01367; EC 3.4.22.52]
118285906: calpain-2 catalytic subunit isoform X1 [K01367; EC 3.4.22.52]
118300443: calpain-9 [K01367; EC 3.4.22.52]
118312230: calpain-1 catalytic subunit isoform X1 [K01367; EC 3.4.22.52]
ngly1 (118292100): peptide-N(4)-(N-acetyl-beta- glucosaminyl)asparagine amidase [K01456; EC 3.5.1.52]
118288519: apoptosis regulator BAX [K02159]
zgc:153993 (118302131): apoptosis regulator BAX [K02159]
bcl2b (118310900): apoptosis regulator Bcl-2 [K02161]
skp1 (118300137): S-phase kinase-associated protein 1 [K03094]
traf2b (118285230): TNF receptor-associated factor 2 [K03173; EC 2.3.2.27]
118285297: TNF receptor-associated factor 2-like [K03173; EC 2.3.2.27]
traf2a (118313432): TNF receptor-associated factor 2 isoform X1 [K03173; EC 2.3.2.27]
eif2s1b (118290157): eukaryotic translation initiation factor 2 subunit 1b [K03237]
118289098: heat shock 70 kDa protein 1 [K03283]
hspa8b (118299471): heat shock protein family A (Hsp70) member 8b [K03283]
hsc70 (118300405): heat shock cognate 71 kDa protein [K03283]
118301350: heat shock cognate 70 kDa protein [K03283]
118301353: heat shock cognate 71 kDa protein-like isoform X2 [K03283]
hspa1b (118316457): heat shock 70 kDa protein-like [K03283]
118291306: cullin-1 [K03347]
118283772: calpain-2 catalytic subunit [K03853; EC 3.4.22.53]
118283773: calpain-2 catalytic subunit [K03853; EC 3.4.22.53]
118312232: calpain-2 catalytic subunit isoform X1 [K03853; EC 3.4.22.53]
capn2l (118312235): calpain 2, (m/II) large subunit, like [K03853; EC 3.4.22.53]
capn2b (118312236): calpain 2, (m/II) large subunit b isoform X1 [K03853; EC 3.4.22.53]
rbx1 (118289065): E3 ubiquitin-protein ligase RBX1 [K03868; EC 2.3.2.32]
hsp90aa1.2 (118289948): heat shock protein 90, alpha (cytosolic), class A member 1, tandem duplicate 2 [K04079]
hsp90aa1.1 (118289949): heat shock protein HSP 90-alpha 1 [K04079]
hsp90ab1 (118290153): heat shock protein HSP 90-beta [K04079]
atf4b (118288769): activating transcription factor 4b [K04374]
atf4a (118312015): cyclic AMP-dependent transcription factor ATF-4 [K04374]
si:ch211-1i11.3 (118287465): mitogen-activated protein kinase kinase kinase 5 isoform X1 [K04426; EC 2.7.11.25]
map3k5 (118289841): mitogen-activated protein kinase kinase kinase 5 isoform X1 [K04426; EC 2.7.11.25]
map2k7 (118311946): dual specificity mitogen-activated protein kinase kinase 7 isoform X1 [K04431; EC 2.7.12.2]
mapk8a (118283666): mitogen-activated protein kinase 8 isoform X1 [K04440; EC 2.7.11.24]
mapk10 (118284873): mitogen-activated protein kinase 10 isoform X1 [K04440; EC 2.7.11.24]
mapk8b (118287284): LOW QUALITY PROTEIN: mitogen-activated protein kinase 8 [K04440; EC 2.7.11.24]
mapk9 (118319561): mitogen-activated protein kinase 9 isoform X1 [K04440; EC 2.7.11.24]
ddit3 (118310112): DNA damage-inducible transcript 3 protein isoform X1 [K04452]
118292122: ubiquilin-4-like isoform X1 [K04523]
ubqln4 (118308134): ubiquilin-4 [K04523]
118313559: ubiquilin-1-like isoform X1 [K04523]
ube2j2 (118309777): ubiquitin-conjugating enzyme E2 J2 [K04554; EC 2.3.2.23]
ube2g2 (118282914): ubiquitin-conjugating enzyme E2 G2 [K04555; EC 2.3.2.23]
ssr4 (118317596): translocon-associated protein subunit delta [K04571]
ganabb (118319524): neutral alpha-glucosidase AB isoform X1 [K05546; EC 3.2.1.207]
nfe2 (118317578): transcription factor NF-E2 45 kDa subunit [K05638]
nfe2l2a (118320470): nuclear factor erythroid 2-related factor 2a [K05638]
118283443: ubiquitin-conjugating enzyme E2 D4 [K06689; EC 2.3.2.23]
118285832: ubiquitin-conjugating enzyme E2 D2 isoform X1 [K06689; EC 2.3.2.23]
ube2d1b (118287495): ubiquitin-conjugating enzyme E2 D1b isoform X1 [K06689; EC 2.3.2.23]
ube2d4 (118313596): ubiquitin-conjugating enzyme E2 D4 [K06689; EC 2.3.2.23]
ube2d2 (118319154): ubiquitin-conjugating enzyme E2 D2 [K06689; EC 2.3.2.23]
118319836: ubiquitin-conjugating enzyme E2-17 kDa [K06689; EC 2.3.2.23]
118292442: dolichyl-diphosphooligosaccharide--protein glycosyltransferase subunit STT3B-like [K07151; EC 2.4.99.18]
stt3a (118300603): dolichyl-diphosphooligosaccharide--protein glycosyltransferase subunit STT3A [K07151; EC 2.4.99.18]
118302363: dolichyl-diphosphooligosaccharide--protein glycosyltransferase subunit STT3B [K07151; EC 2.4.99.18]
sec61g (118291041): protein transport protein Sec61 subunit gamma [K07342]
mbtps2 (118291363): membrane-bound transcription factor site-2 protease [K07765; EC 3.4.24.85]
sar1ab (118283420): secretion associated, Ras related GTPase 1Ab [K07953; EC 3.6.5.-]
sar1aa (118287107): GTP-binding protein SAR1b [K07953; EC 3.6.5.-]
sar1b (118300380): GTP-binding protein SAR1b [K07953; EC 3.6.5.-]
canx (118319829): calnexin isoform X1 [K08054]
pdia8 (118291802): protein disulfide isomerase family A, member 8 [K08056; EC 5.3.4.1]
pdia3 (118315781): protein disulfide-isomerase A3 [K08056; EC 5.3.4.1]
calr3b (118310308): calreticulin 3b [K08057]
118318042: calreticulin isoform X1 [K08057]
calr (118318471): calreticulin [K08057]
prkcsh (118289456): glucosidase 2 subunit beta [K08288]
118317235: glucosidase 2 subunit beta isoform X1 [K08288]
mbtps1 (118315118): membrane-bound transcription factor site-1 protease [K08653; EC 3.4.21.112]
ern1 (118288887): serine/threonine-protein kinase/endoribonuclease IRE1 [K08852; EC 2.7.11.1, 3.1.26.-]
ern2 (118311994): serine/threonine-protein kinase/endoribonuclease IRE1 [K08852; EC 2.7.11.1, 3.1.26.-]
eif2ak3 (118286030): eukaryotic translation initiation factor 2-alpha kinase 3 isoform X1 [K08860; EC 2.7.11.1]
xbp1 (118313521): X-box-binding protein 1 [K09027]
atf6b (118291635): cyclic AMP-dependent transcription factor ATF-6 beta isoform X1 [K09049]
atf6 (118317858): cyclic AMP-dependent transcription factor ATF-6 alpha isoform X1 [K09054]
sec61b (118306661): protein transport protein Sec61 subunit beta [K09481]
hspa4l (118285629): heat shock protein 110kDa [K09485]
hyou1 (118300430): hypoxia up-regulated 1 [K09486]
hsp90b1 (118315542): endoplasmin [K09487]
hspa5 (118285024): endoplasmic reticulum chaperone BiP [K09490; EC 5.6.1.10]
dnaja1 (118312645): dnaJ homolog subfamily A member 1 [K09502]
dnaja2a (118301907): DnaJ homolog subfamily A member 2 [K09503]
dnaja2b (118314888): DnaJ homolog subfamily A member 2 [K09503]
dnajb1a (118289528): DnaJ homolog subfamily B member 1 [K09507]
dnajb1b (118311926): DnaJ homolog subfamily B member 1 [K09507]
dnajb2 (118320360): DnaJ homolog subfamily B member 2 [K09508]
dnajb11 (118282853): DnaJ homolog subfamily B member 11 [K09517]
dnajb12a (118283533): DnaJ homolog subfamily B member 12 [K09518]
dnajb12b (118287537): DnaJ homolog subfamily B member 12 [K09518]
dnajc1 (118311014): DnaJ homolog subfamily C member 1 [K09521]
dnajc3b (118291320): DnaJ homolog subfamily C member 3 [K09523]
dnajc3a (118320621): DnaJ homolog subfamily C member 3 [K09523]
dnajc10 (118282888): dnaJ homolog subfamily C member 10 [K09530; EC 1.8.4.-]
sec63 (118290317): translocation protein SEC63 [K09540]
cryaa (118304569): crystallin, alpha A [K09541]
hspb6 (118300650): heat shock protein beta-6 [K09542]
cryabb (118300862): crystallin, alpha B, b isoform X1 [K09542]
bag1 (118311582): BAG family molecular chaperone regulator 1 [K09555]
bag2 (118283603): BCL2-associated athanogene 2 [K09556]
stub1 (118287736): E3 ubiquitin-protein ligase CHIP [K09561; EC 2.3.2.27]
hspbp1 (118288713): hsp70-interacting protein [K09562]
p4hb (118313271): protein disulfide-isomerase [K09580; EC 5.3.4.1]
pdia4 (118290971): protein disulfide-isomerase A4 [K09582; EC 5.3.4.1]
pdia6 (118290292): protein disulfide-isomerase A6 [K09584; EC 5.3.4.1]
lman1 (118285279): protein ERGIC-53 [K10080]
lman2 (118319584): vesicular integral-membrane protein VIP36 isoform X1 [K10082]
edem1 (118308876): ER degradation-enhancing alpha-mannosidase-like protein 1 [K10084]
edem2 (118316643): ER degradation-enhancing alpha-mannosidase-like protein 2 [K10085]
si:ch211-282j22.3 (118285500): ER degradation-enhancing alpha-mannosidase-like protein 3 isoform X1 [K10086]
edem3 (118317938): ER degradation-enhancing alpha-mannosidase-like protein 3 [K10086]
os9 (118308942): protein OS-9 isoform X1 [K10088]
fbxo2 (118309876): F-box only protein 2 [K10099]
118317031: F-box only protein 44 [K10100]
ube2g1b (118284871): ubiquitin-conjugating enzyme E2G 1b [K10575; EC 2.3.2.23]
ube2g1a (118301594): ubiquitin-conjugating enzyme E2 G1a [K10575; EC 2.3.2.23]
118313467: ubiquitin-conjugating enzyme E2 G1 [K10575; EC 2.3.2.23]
ube2j1 (118289751): ubiquitin-conjugating enzyme E2 J1 isoform X1 [K10578; EC 2.3.2.23]
ube4b (118316346): ubiquitin conjugation factor E4 B isoform X1 [K10597; EC 2.3.2.27]
syvn1 (118319461): E3 ubiquitin-protein ligase synoviolin isoform X1 [K10601; EC 2.3.2.27]
118302425: E3 ubiquitin-protein ligase AMFR [K10636; EC 2.3.2.36]
amfra (118314874): autocrine motility factor receptor a [K10636; EC 2.3.2.36]
118291124: E3 ubiquitin-protein ligase MARCHF6 [K10661; EC 2.3.2.27]
118310640: E3 ubiquitin-protein ligase MARCHF6-like isoform X1 [K10661; EC 2.3.2.27]
rnf185 (118285115): E3 ubiquitin-protein ligase RNF185 isoform X1 [K10666; EC 2.3.2.27]
rnf5 (118291750): E3 ubiquitin-protein ligase RNF5 [K10666; EC 2.3.2.27]
rad23b (118285600): UV excision repair protein RAD23 homolog B [K10839]
rad23aa (118288701): RAD23 homolog A, nucleotide excision repair protein a isoform X1 [K10839]
rad23ab (118318041): RAD23 homolog A, nucleotide excision repair protein b isoform X1 [K10839]
ero1a (118302846): ERO1-like protein alpha [K10950; EC 1.8.4.-]
118309111: protein transport protein Sec61 subunit alpha [K10956]
118309381: protein transport protein Sec61 subunit alpha-like 1 [K10956]
ero1b (118312798): ERO1-like protein beta [K10976; EC 1.8.4.-]
derl1 (118297122): Derlin-1 [K11519]
uggt1 (118286726): UDP-glucose:glycoprotein glucosyltransferase [K11718; EC 2.4.1.-]
uggt2 (118320620): UDP-glucose:glycoprotein glucosyltransferase [K11718; EC 2.4.1.-]
atxn3 (118286639): ataxin-3 isoform X1 [K11863; EC 3.4.22.-]
sec62 (118310537): translocation protein SEC62 isoform X1 [K12275]
rpn1 (118309500): dolichyl-diphosphooligosaccharide---protein glycosyltransferase subunit 1 (ribophorin I) [K12666]
rpn2 (118310105): dolichyl-diphosphooligosaccharide---protein glycosyltransferase subunit 2 (ribophorin II) [K12667]
dad1 (118310581): dolichyl-diphosphooligosaccharide---protein glycosyltransferase subunit DAD1/OST2 [K12668]
ddost (118317242): dolichyl-diphosphooligosaccharide---protein glycosyltransferase subunit DDOST/WBP1 [K12670]
ssr1 (118291170): translocon-associated protein subunit alpha isoform X1 [K13249]
118309817: translocon-associated protein subunit alpha [K13249]
ssr2 (118311338): translocon-associated protein subunit beta [K13250]
ssr3 (118299507): translocon-associated protein subunit gamma [K13251]
zgc:136908 (118311922): transitional endoplasmic reticulum ATPase [K13525]
vcp (118313821): transitional endoplasmic reticulum ATPase [K13525]
118309490: ubiquitin thioesterase OTU1 [K13719; EC 3.1.2.-]
124850057: LOW QUALITY PROTEIN: ubiquitin thioesterase OTU1-like [K13719; EC 3.1.2.-]
txndc5 (118291095): thioredoxin domain-containing protein 5 [K13984; EC 5.3.4.1]
derl2 (118300695): Derlin-2/3 [K13989]
118314576: Derlin-2/3 [K13989]
ckap4 (118319650): cytoskeleton-associated protein 4 [K13999]
rrbp1a (118283516): ribosome-binding protein 1 [K14000]
sil1 (118319967): nucleotide exchange factor SIL1 [K14001]
preb (118285128): prolactin regulatory element-binding protein isoform X1 [K14003]
sec13 (118309598): protein SEC13 homolog [K14004]
sec31b (118287357): protein transport protein Sec31A isoform X1 [K14005]
sec31a (118301370): protein transport protein Sec31A isoform X1 [K14005]
sec23a (118286351): protein transport protein Sec23A isoform X1 [K14006]
sec23b (118312989): protein transport protein Sec23B isoform X1 [K14006]
sec24c (118287864): protein transport protein Sec24C isoform X1 [K14007]
sec24a (118300376): protein transport protein Sec24A isoform X1 [K14007]
si:dkey-13n15.2 (118313652): protein transport protein Sec24C [K14007]
sec24d (118318347): protein transport protein Sec24D [K14007]
sec24b (118319038): protein transport protein Sec24B isoform X1 [K14007]
erlec1 (118283804): endoplasmic reticulum lectin 1 [K14008]
bcap31 (118316957): B-cell receptor-associated protein 31 [K14009]
tram1 (118290928): translocating chain-associated membrane protein 1 [K14010]
zgc:113278 (118316319): translocating chain-associated membrane protein 1 [K14010]
ubxn6 (118317988): UBX domain-containing protein 6 [K14011]
nsfl1c (118317182): NSFL1 cofactor p47 [K14012]
118315275: small VCP/p97-interacting protein [K14014]
nploc4 (118287187): nuclear protein localization protein 4 [K14015]
ufd1l (118313375): ubiquitin fusion degradation protein 1 [K14016]
plaa (118300576): phospholipase A-2-activating protein [K14018]
wfs1a (118312878): wolfamin [K14020]
wfs1b (118319623): wolfamin [K14020]
selenos (118302215): selenoprotein S [K14025]
sel1l (118290463): SEL1 protein [K14026]
herpud1 (118314997): homocysteine-responsive endoplasmic reticulum-resident ubiquitin-like domain member 1 protein [K14027]
tusc3 (118312611): tumor suppressor candidate 3 [K19478]
118319002: magnesium transporter protein 1 [K19478]
man1b1a (118285032): endoplasmic reticulum mannosyl-oligosaccharide 1,2-alpha-mannosidase [K23741; EC 3.2.1.209]
man1b1b (118313379): mannosidase, alpha, class 1B, member 1b [K23741; EC 3.2.1.209]
ubxn4 (118283151): UBX domain-containing protein 1/4 [K24348]
ubxn1 (118319448): UBX domain-containing protein 1/4 [K24348]
ubxn2a (118290472): UBX domain-containing protein 2A [K24349]
ostc (118288424): oligosaccharyltransferase complex subunit OSTC [K26501]
tmem258 (118314704): transmembrane protein 258 [K26502]
krtcap2 (118313222): dolichyl-diphosphooligosaccharide--protein glycosyltransferase subunit KCP2 [K28202]

Name of this pathway: Protein processing in endoplasmic reticulum - Scophthalmus maximus (turbot)
KEGG pathway smau04141
Class: Genetic Information Processing > Folding, sorting and degradation
